Psychrobacter_glaciei_S31_bc26_testmultiplegenomes (TheMEMOLab/SalmonMicrobialGenomeAtlas_SMGA): Cholesterol metabolism
Organism: Psychrobacter glaciei
3 reactions and 2 genes.

1. Dimethylallyltranstransferase (DMATT), EC 2.5.1.1
   Dimethylallyl diphosphate + Isopentenyl diphosphate -> Geranyl diphosphate + Diphosphate  (cytosol)

2. Geranyltranstransferase (GRTT), EC 2.5.1.10
   Geranyl diphosphate + Isopentenyl diphosphate -> Farnesyl diphosphate + Diphosphate  (cytosol)
   Genes: Psychrobacter_glaciei_S31_bc26__testmultiplegenomes.RAST.CDS.152

3. Farnesyltranstransferase (Trans, Trans, Cis-Geranylgeranyl Diphosphate-Generating) (FT), EC 2.5.1.-
   Farnesyl diphosphate + Isopentenyl diphosphate -> Diphosphate + trans,trans,cis-Geranylgeranyl diphosphate  (cytosol)
   Genes: Psychrobacter_glaciei_S31_bc26__testmultiplegenomes.RAST.CDS.670

Genes: Psychrobacter_glaciei_S31_bc26__testmultiplegenomes.RAST.CDS.670, Psychrobacter_glaciei_S31_bc26__testmultiplegenomes.RAST.CDS.152